CTP biosynthesis via salvage pathway in Salarias fasciatus

Class: Pyrimidine metabolism. Proteins placed by automatic annotation (unreviewed entries).

Sub-pathway: CTP from cytidine
Step 1 of 3: uridine/cytidine kinase (EC 2.7.1.48). Genes: uck2a (A0A672GSQ9), uckl1b (A0A672HLS6), si:ch211-243j20.2 (A0A672I7S9), LOC115382929 (A0A672ICW7)
  uridine + ATP = UMP + ADP + H(+) [RHEA:16825]
  cytidine + ATP = CMP + ADP + H(+) [RHEA:24674]
Step 1 of 3: uridine/cytidine kinase (EC 2.7.1.48). Genes: uckl1b (A0A672HLU5), uck2b (A0A672HMR2), si:ch211-243j20.2 (A0A672I9B2), LOC115382899 (A0A672IA74), uckl1a (A0A672IPG3)
  cytidine + ATP = CMP + ADP + H(+) [RHEA:24674]
  uridine + ATP = UMP + ADP + H(+) [RHEA:16825]
